# Lipoic acid metabolism - Telmatherina bonti
KEGG pathway tbt00785
Organism: Telmatherina bonti
Genes are placed on KEGG's reference pathway by orthology. The organism may not use every step.
Only part of this genome's gene assignments is listed here.
Class: Metabolism > Metabolism of cofactors and vitamins

Reactions:
[Protein]-S8-aminomethyldihydrolipoyllysine + Tetrahydrofolate <=> Dihydrolipoylprotein + 5,10-Methylenetetrahydrofolate + Ammonia (R04125, EC 2.1.2.10). Catalysed by glycine cleavage system T protein (aminomethyltransferase): amt (306755072).
Links Thiamin diphosphate + 3-Methyl-2-oxobutanoic acid and 2-Methyl-1-hydroxypropyl-ThPP. 3-Methyl-2-oxobutanoic acid + Thiamin diphosphate <=> 2-Methyl-1-hydroxypropyl-ThPP + CO2 (R07599, EC 1.2.4.4). Catalysed by 2-oxoisovalerate dehydrogenase E1 component subunit alpha: bckdha (306760882).
Links 2-Methyl-1-hydroxypropyl-ThPP + Enzyme N6-(lipoyl)lysine and Thiamin diphosphate + [Dihydrolipoyllysine-residue (2-methylpropanoyl)transferase] S-(2-methylpropanoyl)dihydrolipoyllysine. 2-Methyl-1-hydroxypropyl-ThPP + Enzyme N6-(lipoyl)lysine <=> [Dihydrolipoyllysine-residue (2-methylpropanoyl)transferase] S-(2-methylpropanoyl)dihydrolipoyllysine + Thiamin diphosphate (R07600, EC 1.2.4.4). Catalysed by 2-oxoisovalerate dehydrogenase E1 component subunit alpha: bckdha.
Links Thiamin diphosphate + 4-Methyl-2-oxopentanoate and 3-Methyl-1-hydroxybutyl-ThPP. 4-Methyl-2-oxopentanoate + Thiamin diphosphate <=> 3-Methyl-1-hydroxybutyl-ThPP + CO2 (R07601, EC 1.2.4.4). Catalysed by 2-oxoisovalerate dehydrogenase E1 component subunit alpha: bckdha.
Links 3-Methyl-1-hydroxybutyl-ThPP + Enzyme N6-(lipoyl)lysine and Thiamin diphosphate + [Dihydrolipoyllysine-residue (2-methylpropanoyl)transferase] S-(3-methylbutanoyl)dihydrolipoyllysine. 3-Methyl-1-hydroxybutyl-ThPP + Enzyme N6-(lipoyl)lysine <=> [Dihydrolipoyllysine-residue (2-methylpropanoyl)transferase] S-(3-methylbutanoyl)dihydrolipoyllysine + Thiamin diphosphate (R07602, EC 1.2.4.4). Catalysed by 2-oxoisovalerate dehydrogenase E1 component subunit alpha: bckdha.
Links Thiamin diphosphate + (S)-3-Methyl-2-oxopentanoic acid and 2-Methyl-1-hydroxybutyl-ThPP. (S)-3-Methyl-2-oxopentanoic acid + Thiamin diphosphate <=> 2-Methyl-1-hydroxybutyl-ThPP + CO2 (R07603, EC 1.2.4.4). Catalysed by 2-oxoisovalerate dehydrogenase E1 component subunit alpha: bckdha.
Links 2-Methyl-1-hydroxybutyl-ThPP + Enzyme N6-(lipoyl)lysine and Thiamin diphosphate + [Dihydrolipoyllysine-residue (2-methylpropanoyl)transferase] S-(2-methylbutanoyl)dihydrolipoyllysine. 2-Methyl-1-hydroxybutyl-ThPP + Enzyme N6-(lipoyl)lysine <=> [Dihydrolipoyllysine-residue (2-methylpropanoyl)transferase] S-(2-methylbutanoyl)dihydrolipoyllysine + Thiamin diphosphate (R07604, EC 1.2.4.4). Catalysed by 2-oxoisovalerate dehydrogenase E1 component subunit alpha: bckdha.
